EMBL GEMs Desulfitobacterium metallireducens DSM 15288 853 15A: Lysine biosynthesis
Organism: Desulfitobacterium metallireducens DSM 15288 853 15A
3 reactions and 1 gene.
The model file names no subsystems; reactions are grouped by the subsystem or pathway that their identifiers have in BiGG, VMH, KEGG or MetaCyc, so a group may be only a fragment of its pathway.

reaction | equation | compartment | EC | gene rule | PMID
THPAT: L-2,3,4,5-tetrahydrodipicolinate N2-acetyltransferase | Acetyl-CoA + H2O + 2,3,4,5-Tetrahydrodipicolinate -> CoA + N-Acetyl-L-2-amino-6-oxopimelate | cytosol | 2.3.1.89 | - | -
ADAPAT: E N-acetyl-L,L-diaminopimelate aminotransferase | L-Glutamate + N-Acetyl-L-2-amino-6-oxopimelate <-> 2-Oxoglutarate + N6-Acetyl-LL-2,6-diaminoheptanedioate | cytosol | 2.6.1.- | WP_006716396.1 | -
DAPDA: N-acetyl-L,L-diaminopimelate deacetylase | H2O + N6-Acetyl-LL-2,6-diaminoheptanedioate <-> LL-2,6-Diaminoheptanedioate + Acetate | cytosol | 3.5.1.47 | - | -